Organism: Nocardiopsis mwathae. Proteins placed by automatic annotation (unreviewed entries).

Sub-pathway: alpha-ribazole from 5,6-dimethylbenzimidazole
Step 1 of 2: nicotinate-nucleotide--dimethylbenzimidazole phosphoribosyltransferase (EC 2.4.2.21). Genes: cobT (HNR23_000869, A0A7X0D562)
  5,6-dimethylbenzimidazole + nicotinate beta-D-ribonucleotide = alpha-ribazole 5'-phosphate + nicotinate + H(+) [RHEA:11196]

Pathway: alpha-ribazole biosynthesis (nucleoside biosynthesis) in Nocardiopsis mwathae.
